A KEGG organism pathway
Organism: Streptomyces angustmyceticus (Prokaryotes > Bacteria > Actinomycetota > Streptomyces)
Genes are placed on KEGG's reference pathway by orthology. The organism may not use every step.

## Reaction sequence 1
Step 1: L-Aspartate => 4-Phospho-L-aspartate. ATP + L-Aspartate <=> ADP + 4-Phospho-L-aspartate (R00480, EC 2.7.2.4). Catalysed by aspartate kinase: K7396_16600.
Step 2: 4-Phospho-L-aspartate => L-Aspartate 4-semialdehyde. L-Aspartate 4-semialdehyde + Orthophosphate + NADP+ <=> 4-Phospho-L-aspartate + NADPH + H+ (R02291, EC 1.2.1.11). Catalysed by aspartate-semialdehyde dehydrogenase: K7396_16595, K7396_23820.
Step 3: L-Aspartate 4-semialdehyde <=> L-Homoserine. L-Homoserine + NAD+ <=> L-Aspartate 4-semialdehyde + NADH + H+ (R01773, EC 1.1.1.3). Catalysed by homoserine dehydrogenase: K7396_11605. Alternatively: L-Homoserine + NADP+ <=> L-Aspartate 4-semialdehyde + NADPH + H+ (R01775, EC 1.1.1.3). Catalysed by homoserine dehydrogenase: K7396_11605.
Step 4: L-Homoserine => O-Phospho-L-homoserine. ATP + L-Homoserine <=> ADP + O-Phospho-L-homoserine (R01771, EC 2.7.1.39). Catalysed by homoserine kinase: thrB (K7396_11595).
Step 5: O-Phospho-L-homoserine => L-Threonine. O-Phospho-L-homoserine + H2O <=> L-Threonine + Orthophosphate (R01466, EC 4.2.3.1). Catalysed by threonine synthase: thrC (K7396_11600), thrC (K7396_14920), K7396_03590.

## Reaction sequence 2
Step 1: L-Aspartate => 4-Phospho-L-aspartate. Reaction R00480 (K7396_16600), as in step 1 of reaction sequence 1.
Step 2: 4-Phospho-L-aspartate => L-Aspartate 4-semialdehyde. Reaction R02291 (K7396_16595, K7396_23820), as in step 2 of reaction sequence 1.
Step 3: L-Aspartate 4-semialdehyde => L-2,4-Diaminobutanoate. L-Glutamate + L-Aspartate 4-semialdehyde <=> 2-Oxoglutarate + L-2,4-Diaminobutanoate (R06977, EC 2.6.1.76). Catalysed by diaminobutyrate-2-oxoglutarate transaminase: K7396_09490, ectB (K7396_27470).
Step 4: L-2,4-Diaminobutanoate => N(gamma)-Acetyldiaminobutyrate. L-2,4-Diaminobutanoate + Acetyl-CoA <=> N(gamma)-Acetyldiaminobutyrate + CoA (R06978, EC 2.3.1.178). Catalysed by L-2,4-diaminobutyric acid acetyltransferase: ectA (K7396_27475).
Step 5: N(gamma)-Acetyldiaminobutyrate => Ectoine. N(gamma)-Acetyldiaminobutyrate <=> H2O + Ectoine (R06979, EC 4.2.1.108). Catalysed by L-ectoine synthase: K7396_27465.

## Reaction sequence 3
Step 1: Choline => Betaine aldehyde. Choline + Oxygen <=> Betaine aldehyde + Hydrogen peroxide (R01022, EC 1.1.3.17). Catalysed by choline oxidase: K7396_06610.
Step 2: Betaine aldehyde => Betaine. Betaine aldehyde + NAD+ + H2O <=> Betaine + NADH + 2 H+ (R02565, EC 1.2.1.8). Catalysed by betaine-aldehyde dehydrogenase: K7396_06600, K7396_10100, K7396_10120, K7396_14115, K7396_01790. Alternatively: Betaine aldehyde + NADP+ + H2O <=> Betaine + NADPH + 2 H+ (R02566, EC 1.2.1.8). Catalysed by betaine-aldehyde dehydrogenase: K7396_06600, K7396_10100, K7396_10120, K7396_14115, K7396_01790. Alternatively: Betaine aldehyde + Oxygen + H2O <=> Betaine + Hydrogen peroxide (R08211, EC 1.1.3.17). Catalysed by choline oxidase: K7396_06610.

## Reaction sequence 4
Step 1: 3-Phospho-D-glycerate <=> 3-Phosphonooxypyruvate. 3-Phospho-D-glycerate + NAD+ <=> 3-Phosphonooxypyruvate + NADH + H+ (R01513, EC 1.1.1.95). Catalysed by D-3-phosphoglycerate dehydrogenase / 2-oxoglutarate reductase: serA (K7396_10725).
Step 2: 3-Phosphonooxypyruvate <=> O-Phospho-L-serine. O-Phospho-L-serine + 2-Oxoglutarate <=> 3-Phosphonooxypyruvate + L-Glutamate (R04173, EC 2.6.1.52). Catalysed by phosphoserine aminotransferase: serC (K7396_14665).
Step 3: O-Phospho-L-serine => L-Serine. O-Phospho-L-serine + H2O <=> L-Serine + Orthophosphate (R00582, EC 3.1.3.3). Catalysed by phosphoserine phosphatase: serB (K7396_27745), K7396_00315, K7396_17515.

## Reaction sequence 5
Step 1: Glycine + Lipoylprotein <=> [Protein]-S8-aminomethyldihydrolipoyllysine + CO2 (R03425, EC 1.4.4.2). Catalysed by glycine cleavage system P protein (glycine dehydrogenase): gcvP (K7396_31220).
Step 2: [Protein]-S8-aminomethyldihydrolipoyllysine + Tetrahydrofolate <=> Dihydrolipoylprotein + 5,10-Methylenetetrahydrofolate + Ammonia (R04125, EC 2.1.2.10). Catalysed by glycine cleavage system T protein (aminomethyltransferase): gcvT (K7396_11035).
Step 3: Dihydrolipoylprotein => Lipoylprotein. Dihydrolipoylprotein + NAD+ <=> Lipoylprotein + NADH + H+ (R03815, EC 1.8.1.4). Catalysed by dihydrolipoyl dehydrogenase: lpdA (K7396_26055).
Step 4: From the substrate of step 2: Glycine + Tetrahydrofolate => Ammonia + 5,10-Methylenetetrahydrofolate. Glycine + Tetrahydrofolate + NAD+ <=> 5,10-Methylenetetrahydrofolate + Ammonia + CO2 + NADH + H+ (R01221, EC 1.4.1.27). Catalysed by glycine cleavage system P protein (glycine dehydrogenase): gcvP; dihydrolipoyl dehydrogenase: lpdA; glycine cleavage system T protein (aminomethyltransferase): gcvT; glycine cleavage system H protein: gcvH (K7396_11040).

## Reaction sequence 6
Step 1: L-Serine + L-Homocysteine => L-Cystathionine. L-Serine + L-Homocysteine <=> L-Cystathionine + H2O (R01290, EC 4.2.1.22). Catalysed by cystathionine beta-synthase: K7396_21895.
Step 2: L-Cystathionine <=> L-Cysteine. L-Cystathionine + H2O <=> L-Cysteine + Ammonia + 2-Oxobutanoate (R01001, EC 4.4.1.1). Catalysed by cystathionine gamma-lyase: K7396_17490.

## Reaction sequence 7 (genes listed for only part of it)
Step 1: Betaine => N,N-Dimethylglycine. Reaction R13016. No gene is listed for this step.
Step 2: N,N-Dimethylglycine => Sarcosine. N,N-Dimethylglycine + Tetrahydrofolate + Oxygen <=> Sarcosine + 5,10-Methylenetetrahydrofolate + Hydrogen peroxide (R01564, EC 1.5.3.10). Catalysed by dimethylglycine oxidase: K7396_32050.
Step 3: Sarcosine => Glycine. Sarcosine + H2O + Oxygen <=> Glycine + Formaldehyde + Hydrogen peroxide (R00610, EC 1.5.3.1). Catalysed by sarcosine oxidase: solA (K7396_32055).
Step 4: Glycine <=> L-Serine. 5,10-Methylenetetrahydrofolate + Glycine + H2O <=> Tetrahydrofolate + L-Serine (R00945, EC 2.1.2.1). Catalysed by glycine hydroxymethyltransferase: K7396_11045, K7396_11555, K7396_13965.
Step 5: L-Serine => Pyruvate. L-Serine <=> Pyruvate + Ammonia (R00220, EC 4.3.1.17, 4.3.1.19). Catalysed by L-serine dehydratase: K7396_11050; threonine dehydratase: ilvA (K7396_13365).

## Further reactions
L-2,4-Diaminobutanoate => 1,3-Diaminopropane. L-2,4-Diaminobutanoate <=> 1,3-Diaminopropane + CO2 (R07650, EC 4.1.1.86). Catalysed by L-2,4-diaminobutyrate decarboxylase: K7396_07650, K7396_27870, K7396_26920.
Ectoine => 5-Hydroxyectoine. Ectoine + 2-Oxoglutarate + Oxygen <=> 5-Hydroxyectoine + Succinate + CO2 (R08050, EC 1.14.11.55). Catalysed by ectoine hydroxylase: thpD (K7396_27460).
L-Threonine <=> Glycine. L-Threonine <=> Glycine + Acetaldehyde (R00751, EC 4.1.2.48). Catalysed by threonine aldolase: K7396_29995.
Glycine => Glyoxylate. Glycine + H2O + Oxygen <=> Glyoxylate + Ammonia + Hydrogen peroxide (R00366, EC 1.4.3.3). Catalysed by D-amino-acid oxidase: K7396_06340.
Glycine <=> L-2-Amino-3-oxobutanoic acid. Acetyl-CoA + Glycine <=> CoA + L-2-Amino-3-oxobutanoic acid (R00371, EC 2.3.1.29). Catalysed by glycine C-acetyltransferase: K7396_31870.
Aminoacetone => Methylglyoxal. Aminoacetone + H2O + Oxygen <=> Methylglyoxal + Ammonia + Hydrogen peroxide (R02529, EC 1.4.3.21, 1.4.3.4). Catalysed by monoamine oxidase: K7396_29100, K7396_01785; primary-amine oxidase: K7396_08385.
Glycine => Guanidinoacetate. L-Arginine + Glycine <=> L-Ornithine + Guanidinoacetate (R00565, EC 2.1.4.1). Catalysed by glycine amidinotransferase: K7396_05200.
Glycine <=> L-Allothreonine. L-Allothreonine <=> Glycine + Acetaldehyde (R06171, EC 4.1.2.48). Catalysed by threonine aldolase: K7396_29995.
L-Threonine => 2-Oxobutanoate. L-Threonine <=> 2-Oxobutanoate + Ammonia (R00996, EC 4.3.1.19). Catalysed by threonine dehydratase: ilvA.
L-Threonine => L-2-Amino-3-oxobutanoic acid. L-Threonine + NAD+ <=> L-2-Amino-3-oxobutanoic acid + NADH + H+ (R01465, EC 1.1.1.103). Catalysed by threonine 3-dehydrogenase: tdh (K7396_31865).
L-Serine => L-Cysteine. L-Serine + Hydrogen sulfide <=> L-Cysteine + H2O (R00891, EC 4.2.1.22). Catalysed by cystathionine beta-synthase: K7396_21895.
L-Serine => Phosphatidylserine. CDP-diacylglycerol + L-Serine <=> CMP + Phosphatidylserine (R01800, EC 2.7.8.8). Catalysed by CDP-diacylglycerol---serine O-phosphatidyltransferase: pssA (K7396_06940).
L-Serine => L-Tryptophan. L-Serine + Indoleglycerol phosphate <=> L-Tryptophan + D-Glyceraldehyde 3-phosphate + H2O (R02722, EC 4.2.1.20). Catalysed by tryptophan synthase alpha chain: trpA (K7396_26795); tryptophan synthase beta chain: trpB (K7396_26790); tryptophan synthase beta chain: K7396_33725.
D-Glycerate <=> Hydroxypyruvate. D-Glycerate + NAD+ <=> Hydroxypyruvate + NADH + H+ (R01388, EC 1.1.1.29). Catalysed by glycerate dehydrogenase: K7396_13250.
D-Glycerate => 2-Phospho-D-glycerate. D-Glycerate + ATP <=> 2-Phospho-D-glycerate + ADP (R08572, EC 2.7.1.165). Catalysed by glycerate 2-kinase: K7396_06945.
2-Phospho-D-glycerate <=> 3-Phospho-D-glycerate (R01518, EC 5.4.2.11). Catalysed by 2,3-bisphosphoglycerate-dependent phosphoglycerate mutase: K7396_15165.

The pathway described above: Glycine, serine and threonine metabolism - Streptomyces angustmyceticus
KEGG pathway sanu00260
Class: Metabolism > Amino acid metabolism

## Modules complete in this genome
Serine biosynthesis, glycerate-3P => serine (M00020)
Ectoine biosynthesis, aspartate => ectoine (M00033)
Cysteine biosynthesis, homocysteine + serine => cysteine (M00338)
Threonine biosynthesis, aspartate => homoserine => threonine (M00018)
Betaine biosynthesis, choline => betaine (M00555)
Glycine cleavage system (M00621)
